L-valine biosynthesis in Mesorhizobium wenxiniae

Class: Amino-acid biosynthesis. Proteins placed by automatic annotation (unreviewed entries).

Sub-pathway: L-valine from pyruvate
Step 1 of 4: acetolactate synthase (EC 2.2.1.6). Genes: CIT31_10850 (A0A271KFV1), CIT31_10845 (A0A271KHS3)
  2 pyruvate + H(+) = (2S)-2-acetolactate + CO2 [RHEA:25249]
Step 2 of 4: ketol-acid reductoisomerase (NADP(+)) (EC 1.1.1.86); ketol-acid reductoisomerase [NAD(P)(+)] (EC 1.1.1.383). Genes: ilvC (CIT31_10755, A0A271KGR8)
  (2R)-2,3-dihydroxy-3-methylbutanoate + NADP(+) = (2S)-2-acetolactate + NADPH + H(+) [RHEA:22068]
  (2R,3R)-2,3-dihydroxy-3-methylpentanoate + NADP(+) = (S)-2-ethyl-2-hydroxy-3-oxobutanoate + NADPH + H(+) [RHEA:13493]
Step 3 of 4: dihydroxy-acid dehydratase (EC 4.2.1.9). Genes: ilvD (CIT31_29660, A0A271K991), ilvD (CIT31_26560, A0A271K9Y3)
  (2R,3R)-2,3-dihydroxy-3-methylpentanoate = (S)-3-methyl-2-oxopentanoate + H2O [RHEA:27694]
  (2R)-2,3-dihydroxy-3-methylbutanoate = 3-methyl-2-oxobutanoate + H2O [RHEA:24809]
Step 4 of 4: branched-chain-amino-acid transaminase (EC 2.6.1.42). Genes: CIT31_17850 (A0A271KEH6), ilvE (CIT31_15040, A0A271KHN5)
  L-leucine + 2-oxoglutarate = 4-methyl-2-oxopentanoate + L-glutamate [RHEA:18321]
  L-valine + 2-oxoglutarate = 3-methyl-2-oxobutanoate + L-glutamate [RHEA:24813]
  L-isoleucine + 2-oxoglutarate = (S)-3-methyl-2-oxopentanoate + L-glutamate [RHEA:24801]
